CCR8
Organism: Gallus gallus

Ligands in cell-cell communication lists:
- CCL17: listed by ConnectomeDB2025; inferred from the human pair; PMID 12832759, 9521068, 21217759
- CCL4 (C-C motif chemokine 4 homolog): listed by ConnectomeDB2025; inferred from the human pair; PMID 10910894
- CCLL4: listed by ConnectomeDB2025; inferred from the human pair; PMID 10419462, 12645948, 16221874, 9211859
- LOC395551: listed by ConnectomeDB2025; inferred from the human pair; PMID 9521068, 23999500